Pathway: Carbon fixation in photosynthetic organisms - Candidatus Megaera endosymbiont of Mesostigma viride
KEGG pathway menm00710
Organism: Candidatus Megaera endosymbiont of Mesostigma viride (Prokaryotes > Bacteria > Alphaproteobacteria > Megaera)
Derived from the reference map by orthology, which does not show that the pathway is active here.
Class: Metabolism > Energy metabolism

CAM (Crassulacean acid metabolism), light (module M00169, complete in this genome):
(1) (S)-Malate <=> Pyruvate + CO2. (S)-Malate + NADP+ <=> Pyruvate + CO2 + NADPH + H+ (R00216, EC 1.1.1.40). Catalysed by malate dehydrogenase (oxaloacetate-decarboxylating)(NADP+): LF888_02865.
(2) Pyruvate => Phosphoenolpyruvate. ATP + Pyruvate + Orthophosphate <=> AMP + Phosphoenolpyruvate + Diphosphate (R00206, EC 2.7.9.1). Catalysed by pyruvate, orthophosphate dikinase: ppdK (LF888_01760).

Further reactions:
* D-Glyceraldehyde 3-phosphate <=> Glycerone phosphate (R01015, EC 5.3.1.1). Catalysed by triosephosphate isomerase (TIM): tpiA (LF888_00915).
* D-Fructose 6-phosphate + D-Glyceraldehyde 3-phosphate <=> D-Erythrose 4-phosphate + D-Xylulose 5-phosphate (R01067, EC 2.2.1.1). Catalysed by transketolase: tkt (LF888_01360).
* D-Erythrose 4-phosphate + D-Fructose 6-phosphate => Sedoheptulose 7-phosphate + D-Glyceraldehyde 3-phosphate. Sedoheptulose 7-phosphate + D-Glyceraldehyde 3-phosphate <=> D-Erythrose 4-phosphate + D-Fructose 6-phosphate (R08575, EC 2.2.1.2). Catalysed by transaldolase: LF888_05045.
* Sedoheptulose 7-phosphate + D-Glyceraldehyde 3-phosphate <=> D-Ribose 5-phosphate + D-Xylulose 5-phosphate (R01641, EC 2.2.1.1). Catalysed by transketolase: tkt.
* D-Ribose 5-phosphate <=> D-Ribulose 5-phosphate (R01056, EC 5.3.1.6). Catalysed by ribose 5-phosphate isomerase B: rpiB (LF888_06035).
* D-Xylulose 5-phosphate => D-Ribulose 5-phosphate. D-Ribulose 5-phosphate <=> D-Xylulose 5-phosphate (R01529, EC 5.1.3.1). Catalysed by ribulose-phosphate 3-epimerase: rpe (LF888_01910).
* Oxaloacetate => (S)-Malate. (S)-Malate + NAD+ <=> Oxaloacetate + NADH + H+ (R00342, EC 1.1.1.37). Catalysed by malate dehydrogenase: mdh (LF888_04305).

Modules complete in this genome:
* CAM (Crassulacean acid metabolism), light (M00169)
